Galactose metabolism in Lacticaseibacillus camelliae DSM 22697 = JCM 13995

Class: Carbohydrate metabolism. Proteins placed by automatic annotation (unreviewed entries).

Member: galactokinase (EC 2.7.1.6). Genes: galK (FC75_GL001569, A0A0R2F491)
  alpha-D-galactose + ATP = alpha-D-galactose 1-phosphate + ADP + H(+) [RHEA:13553]
Member: UDP-glucose--hexose-1-phosphate uridylyltransferase (EC 2.7.7.12). Genes: galT (FC75_GL001567, A0A0R2FDJ1)
  alpha-D-galactose 1-phosphate + UDP-alpha-D-glucose = alpha-D-glucose 1-phosphate + UDP-alpha-D-galactose [RHEA:13989]
Member: UDP-glucose 4-epimerase (EC 5.1.3.2). Genes: FC75_GL001568 (A0A0R2F4N9)
  UDP-alpha-D-glucose = UDP-alpha-D-galactose [RHEA:22168]
